Organism: Homo sapiens
Category: Metabolite Pathway / Disease

## Reactions among these elements
1. Adenosine triphosphate + L-Alanine + tRNA(Ala) => Adenosine monophosphate + Pyrophosphate + L-Alanyl-tRNA(Ala); enzyme: Alanine--tRNA ligase, mitochondrial (AARS2), Alanine--tRNA ligase, cytoplasmic (AARS1)
2. L-Alanine + Glyoxylic acid <=> Glycine + Pyruvic acid; enzyme: Serine--pyruvate aminotransferase (AGXT)
3. Adenosine triphosphate + Pyruvic acid + Hydrogen carbonate => Adenosine diphosphate + Phosphate + Oxalacetic acid; enzyme: Pyruvate carboxylase, mitochondrial (PC)
4. Oxalacetic acid => Citric acid
5. L-Alanine + Oxoglutaric acid <=> L-Glutamic acid + Pyruvic acid; enzyme: Alanine aminotransferase 1 (GPT)

## Proteins
Mitochondrial pyruvate carrier 1 (MPC1, Q9Y5U8); Monocarboxylate transporter 4 (SLC16A3, O15427); Alanine--tRNA ligase, cytoplasmic (AARS1, P49588); Alanine aminotransferase 1 (GPT, P24298); Pyruvate carboxylase, mitochondrial (PC, P11498); Serine--pyruvate aminotransferase (AGXT, P21549); Alanine--tRNA ligase, mitochondrial (AARS2, Q5JTZ9)

## Compounds and other labels in the diagram
Adenosine diphosphate; Adenosine monophosphate; Adenosine triphosphate; Biotin; Citric acid; Glycine; Glyoxylic acid; Hydrogen carbonate; L-Alanine; L-Alanyl-tRNA(Ala); L-Glutamic acid; Manganese; Oxalacetic acid; Oxoglutaric acid; Phosphate; Pyridoxal 5'-phosphate; Pyrophosphate; Pyruvic acid; tRNA(Ala); Zinc (II) ion

## Description
Type I primary hyperoxaluria (Glycolicaciduria) is caused by mutation in the gene encoding alanine-glyoxylate aminotransferase (AGXT). AGXT normally catalyzes the reaction from L-serine and pyruvate to 3-hydroxypyruvate and L-alanine and the reaction from L-alanine and glyoxylate to pyruvate and glycine. A defect in AGXT results in accumulation of glycolic acid, glyoxylic acid, and oxalate in urine. Symptoms include hematuria, myocarditis, nephrocalcinosis, peripheral neuropathy, and renal failure.

## References
PMID 4701948, PMID 10586179, PMID 8507692, PMID 3709805, PMID 2189732, PMID 20301460, PMID 961915, PMID 888947, PMID 1249059, PMID 7654687, PMID 14702039, PMID 15616553, PMID 9119391, PMID 1931970

Pathway: Primary Hyperoxaluria Type I (SMP0125749, PW127316)